Organism: Caballeronia temeraria. Proteins placed by automatic annotation (unreviewed entries).

Sub-pathway: alpha-ribazole from 5,6-dimethylbenzimidazole
Step 1 of 2: nicotinate-nucleotide--dimethylbenzimidazole phosphoribosyltransferase (EC 2.4.2.21). Genes: cobT (AWB76_00090, A0A157Z291)
  5,6-dimethylbenzimidazole + nicotinate beta-D-ribonucleotide = alpha-ribazole 5'-phosphate + nicotinate + H(+) [RHEA:11196]

Pathway: alpha-ribazole biosynthesis (nucleoside biosynthesis) in Caballeronia temeraria.
